Organism: Streptococcus pneumoniae R6. Proteins placed by automatic annotation (unreviewed entries).

Member: UDP-glucose 4-epimerase (EC 5.1.3.2). Genes: spr1683 (Q8DNJ6), galE (spr1647, Q8DNL9), galE (spr1460, Q8DNY6)
  UDP-alpha-D-glucose = UDP-alpha-D-galactose [RHEA:22168]

Pathway: galactose metabolism (carbohydrate metabolism) in Streptococcus pneumoniae R6.
